MapMan bin: Amino acid metabolism > degradation > arginine > urease accessory protein activities > urease accessory protein (ureD)
Species: Populus trichocarpa
Database: MapMan bin assignment (PLAZA 5.0)
Identifier: 4.2.1.3.1
Parent bin: Amino acid metabolism > degradation > arginine > urease accessory protein activities

Genes assigned to this bin (1):
- LOC18094640 (urease accessory protein D)
